Organism: Actinomadura mexicana. Proteins placed by automatic annotation (unreviewed entries).

Sub-pathway: 4-amino-2-methyl-5-diphosphomethylpyrimidine from 5-amino-1-(5-phospho-D-ribosyl)imidazole
Step 2 of 3: hydroxymethylpyrimidine kinase (EC 2.7.1.49); phosphooxymethylpyrimidine kinase (EC 2.7.4.7). Genes: SAMN06265355_106335 (A0A238YYD7)
  4-amino-5-hydroxymethyl-2-methylpyrimidine + ATP = 4-amino-2-methyl-5-(phosphooxymethyl)pyrimidine + ADP + H(+) [RHEA:23096]
  4-amino-2-methyl-5-(phosphooxymethyl)pyrimidine + ATP = 4-amino-2-methyl-5-(diphosphooxymethyl)pyrimidine + ADP [RHEA:19893]

Sub-pathway: thiamine phosphate from 4-amino-2-methyl-5-diphosphomethylpyrimidine and 4-methyl-5-(2-phosphoethyl)-thiazole
Step 1 of 1: thiamine phosphate synthase (EC 2.5.1.3). Genes: thiE (SAMN06265355_105311, A0A238Y6V3)
  2-(2-carboxy-4-methylthiazol-5-yl)ethyl phosphate + 4-amino-2-methyl-5-(diphosphooxymethyl)pyrimidine + 2 H(+) = thiamine phosphate + CO2 + diphosphate [RHEA:47848]
  4-methyl-5-(2-phosphooxyethyl)-thiazole + 4-amino-2-methyl-5-(diphosphooxymethyl)pyrimidine + H(+) = thiamine phosphate + diphosphate [RHEA:22328]
  2-[(2R,5Z)-2-carboxy-4-methylthiazol-5(2H)-ylidene]ethyl phosphate + 4-amino-2-methyl-5-(diphosphooxymethyl)pyrimidine + 2 H(+) = thiamine phosphate + CO2 + diphosphate [RHEA:47844]

Sub-pathway: thiamine diphosphate from thiamine phosphate
Step 1 of 1: thiamine-phosphate kinase (EC 2.7.4.16). Genes: thiL (SAMN06265355_106337, A0A238YY50)
  thiamine phosphate + ATP = thiamine diphosphate + ADP [RHEA:15913]

Not placed at a step:
Member: glycine oxidase (EC 1.4.3.19). Genes: SAMN06265355_105315 (A0A238Y7Q2)
  glycine + O2 + H2O = glyoxylate + H2O2 + NH4(+) [RHEA:11532]
Member: tRNA uracil 4-sulfurtransferase (EC 2.8.1.4). Genes: thiI (SAMN06265355_105329, A0A238Y9G5)
  [ThiI sulfur-carrier protein]-S-sulfanyl-L-cysteine + a uridine in tRNA + 2 reduced [2Fe-2S]-[ferredoxin] + ATP + H(+) = [ThiI sulfur-carrier protein]-L-cysteine + a 4-thiouridine in tRNA + 2 oxidized [2Fe-2S]-[ferredoxin] + AMP + diphosphate [RHEA:24176]
  [ThiS sulfur-carrier protein]-C-terminal Gly-Gly-AMP + S-sulfanyl-L-cysteinyl-[cysteine desulfurase] + AH2 = [ThiS sulfur-carrier protein]-C-terminal-Gly-aminoethanethioate + L-cysteinyl-[cysteine desulfurase] + A + AMP + 2 H(+) [RHEA:43340]
Member: phosphomethylpyrimidine synthase (EC 4.1.99.17). Genes: thiC (SAMN06265355_11658, A0A239E228)
  5-amino-1-(5-phospho-beta-D-ribosyl)imidazole + S-adenosyl-L-methionine = 4-amino-2-methyl-5-(phosphooxymethyl)pyrimidine + CO + 5'-deoxyadenosine + formate + L-methionine + 3 H(+) [RHEA:24840]
Member: thiazole synthase (EC 2.8.1.10). Genes: thiG (SAMN06265355_105317, A0A238Y7Z6)
  [ThiS sulfur-carrier protein]-C-terminal-Gly-aminoethanethioate + 2-iminoacetate + 1-deoxy-D-xylulose 5-phosphate = [ThiS sulfur-carrier protein]-C-terminal Gly-Gly + 2-[(2R,5Z)-2-carboxy-4-methylthiazol-5(2H)-ylidene]ethyl phosphate + 2 H2O + H(+) [RHEA:26297]

Pathway: thiamine diphosphate biosynthesis (cofactor biosynthesis) in Actinomadura mexicana.
